Organism: Mus musculus (translated from human by orthology)
Evidence: text mining, prediction, high-throughput screens or automatic expansion of pathway diagrams; not curated as such by hand

Text-mined or predicted regulation:
1. Tp53 (Cellular tumor antigen p53) regulates transcription of [this gene product] [PAZAR, DoRothEA confidence D; PMID 21394211]
2. Transcription factors without a cited paper, each regulates transcription of [this gene product]: Cebpa, Ets1, Fos, Hnf4a, Tfap2c [PAZAR, DoRothEA confidence D]; Irf2, Zbtb11 [ReMap, DoRothEA confidence D]; Stat1 [JASPAR, PAZAR, DoRothEA confidence C]; Znf263 [ENCODE-proximal]

Target: Ggps1
Identifier: Q9WTN0
Protein name: Geranylgeranyl pyrophosphate synthase